Multi-process regulation > ppGpp (hyperphosphorylated guanylate) signalling
Schrenkiella parvula, MapMan bin assignment (PLAZA 5.0)

Identifier: 27.13
Parent bin: Multi-process regulation
Child terms with annotated genes: Multi-process regulation > ppGpp (hyperphosphorylated guanylate) signalling > ppGpp synthetase (CRSH) (1); Multi-process regulation > ppGpp (hyperphosphorylated guanylate) signalling > bifunctional ppGpp synthetase and hydrolase (RSH) (2); Multi-process regulation > ppGpp (hyperphosphorylated guanylate) signalling > ppGpp hydrolase (RSH1) (1)

Multi-process regulation > ppGpp (hyperphosphorylated guanylate) signalling > ppGpp synthetase (CRSH) (1):
- Sp3g15650

Multi-process regulation > ppGpp (hyperphosphorylated guanylate) signalling > bifunctional ppGpp synthetase and hydrolase (RSH) (2):
- Sp1g40580
- Sp3g12290

Multi-process regulation > ppGpp (hyperphosphorylated guanylate) signalling > ppGpp hydrolase (RSH1) (1):
Sp6g02150
